Glycerolipid metabolism in Mycobacterium parafortuitum CCUG 20999
Subsystem of EMBL GEMs Mycobacterium parafortuitum CCUG 20999, a genome-scale metabolic model of Mycobacterium parafortuitum CCUG 20999. It holds 3 reactions and 5 genes.
The model file names no subsystems; reactions are grouped by the subsystem or pathway that their identifiers have in BiGG, VMH, KEGG or MetaCyc, so a group may be only a fragment of its pathway.

reaction | equation | compartment | EC | gene rule | PMID
ALCD19y: Alcohol dehydrogenase  glycerol  NADP | D-Glyceraldehyde + H+ + NADPH -> Glycerol + NADP+ | cytosol | 1.1.1.72 | WP_083145882.1 | -
DHAK: Dihydroxyacetone kinase | ATP + Dihydroxyacetone -> ADP + Dihydroxyacetone phosphate + H+ | cytosol | 2.7.1.29 | WP_083142580.1 or WP_083142696.1 | -
GLYALDDr: D-Glyceraldehyde dehydrogenase | D-Glyceraldehyde + H2O + NAD+ -> (R)-Glycerate + 2 H+ + NADH | cytosol | 1.2.1.3 | WP_083143475.1 or WP_083144999.1 | -

Genes: WP_083145882.1, WP_083142580.1, WP_083142696.1, WP_083143475.1, WP_083144999.1